Thiamine diphosphate biosynthesis in Streptomyces marincola

Class: Cofactor biosynthesis. Proteins placed by automatic annotation (unreviewed entries).

Sub-pathway: 4-amino-2-methyl-5-diphosphomethylpyrimidine from 5-amino-1-(5-phospho-D-ribosyl)imidazole
Step 2 of 3: hydroxymethylpyrimidine kinase (EC 2.7.1.49); phosphooxymethylpyrimidine kinase (EC 2.7.4.7). Genes: CAG99_04920 (A0A1W7CU59)
  4-amino-5-hydroxymethyl-2-methylpyrimidine + ATP = 4-amino-2-methyl-5-(phosphooxymethyl)pyrimidine + ADP + H(+) [RHEA:23096]
  4-amino-2-methyl-5-(phosphooxymethyl)pyrimidine + ATP = 4-amino-2-methyl-5-(diphosphooxymethyl)pyrimidine + ADP [RHEA:19893]

Sub-pathway: thiamine phosphate from 4-amino-2-methyl-5-diphosphomethylpyrimidine and 4-methyl-5-(2-phosphoethyl)-thiazole
Step 1 of 1: thiamine phosphate synthase (EC 2.5.1.3). Genes: thiE (CAG99_22585, A0A1W7D2T5)
  2-(2-carboxy-4-methylthiazol-5-yl)ethyl phosphate + 4-amino-2-methyl-5-(diphosphooxymethyl)pyrimidine + 2 H(+) = thiamine phosphate + CO2 + diphosphate [RHEA:47848]
  4-methyl-5-(2-phosphooxyethyl)-thiazole + 4-amino-2-methyl-5-(diphosphooxymethyl)pyrimidine + H(+) = thiamine phosphate + diphosphate [RHEA:22328]
  2-[(2R,5Z)-2-carboxy-4-methylthiazol-5(2H)-ylidene]ethyl phosphate + 4-amino-2-methyl-5-(diphosphooxymethyl)pyrimidine + 2 H(+) = thiamine phosphate + CO2 + diphosphate [RHEA:47844]

Sub-pathway: thiamine diphosphate from thiamine phosphate
Step 1 of 1: thiamine-phosphate kinase (EC 2.7.4.16). Genes: thiL (CAG99_04925, A0A1W7CU79)
  thiamine phosphate + ATP = thiamine diphosphate + ADP [RHEA:15913]

Not placed at a step:
Member: glycine oxidase (EC 1.4.3.19). Genes: CAG99_19780 (A0A0U2A2F9), CAG99_22570 (A0A1W7D2J6)
  glycine + O2 + H2O = glyoxylate + H2O2 + NH4(+) [RHEA:11532]
Member: phosphomethylpyrimidine synthase (EC 4.1.99.17). Genes: thiC (CAG99_13785, A0A1W7CYA7)
  5-amino-1-(5-phospho-beta-D-ribosyl)imidazole + S-adenosyl-L-methionine = 4-amino-2-methyl-5-(phosphooxymethyl)pyrimidine + CO + 5'-deoxyadenosine + formate + L-methionine + 3 H(+) [RHEA:24840]
Member: thiazole synthase (EC 2.8.1.10). Genes: thiG (CAG99_22560, A0A1W7D2K8)
  [ThiS sulfur-carrier protein]-C-terminal-Gly-aminoethanethioate + 2-iminoacetate + 1-deoxy-D-xylulose 5-phosphate = [ThiS sulfur-carrier protein]-C-terminal Gly-Gly + 2-[(2R,5Z)-2-carboxy-4-methylthiazol-5(2H)-ylidene]ethyl phosphate + 2 H2O + H(+) [RHEA:26297]
